Organism: Vaccinium macrocarpon
Source: MapMan bin assignment (PLAZA 5.0)

Genes assigned to this bin (3):
- vmacro08400
- vmacro19867
- vmacro15696

MapMan bin: External stimuli response > symbiont > symbiosis signalling pathway > calcium cation channel (DMI1/Pollux/Castor)
Identifier: 26.10.1.4
Parent bin: External stimuli response > symbiont > symbiosis signalling pathway
